Pathway: Atrazine degradation - Acinetobacter suaedae
KEGG pathway asue00791
Organism: Acinetobacter suaedae (Prokaryotes > Bacteria > other Gammaproteobacteria > Acinetobacter)
Genes are placed on KEGG's reference pathway by orthology. The organism may not use every step.
Only part of this genome's gene assignments is listed here.
Class: Metabolism > Xenobiotics biodegradation and metabolism

[Reactions]
  Urea-1-carboxylate => CO2. Urea-1-carboxylate + H2O <=> 2 CO2 + 2 Ammonia (R00005, EC 3.5.1.54). Catalysed by allophanate hydrolase: atzF (F2A31_07610).
